EMBL GEMs Kordiimonas lipolytica M41: Murein Biosynthesis
Organism: Kordiimonas lipolytica M41
13 reactions and 9 genes.
The model file names no subsystems; reactions are grouped by the subsystem or pathway that their identifiers have in BiGG, VMH, KEGG or MetaCyc, so a group may be only a fragment of its pathway.

reaction | equation | compartment | EC | gene rule | PMID
N-Acetylneuraminate pyruvate-lyase | N-Acetyl-D-mannosamine + H2O + Phosphoenolpyruvate => N-Acetylneuraminate + Phosphate | cytosol | 2.5.1.56 | WP_068144901.1 or WP_068144911.1 | -
Murein D,D-carboxypeptidase (murein5p3p) (periplasm) | H2O + Two linked disacharide pentapeptide and tripeptide murein units (uncrosslinked, middle of chain) => D-Alanine + Two linked disacharide tetrapeptide and tripeptide murein units (uncrosslinked, middle of chain) | periplasm | 3.4.16.4 | WP_068146064.1 | -
Murein L,D-carboxypeptidase (murein4p3p) (periplasm) | H2O + Two linked disacharide tetrapeptide and tripeptide murein units (uncrosslinked, middle of chain) => D-Alanine + Two linked disacharide tripeptide murein units (uncrosslinked, middle of chain) | periplasm | 3.4.17.13 | - | -
Murein polymerizing transglycosylase | 2 Undecaprenyl-diphospho-N-acetylmuramoyl-(N-acetylglucosamine)-L-ala-D-glu-meso-2,6-diaminopimeloyl-D-ala-D-ala [cytosol] => 2 H+ [cytosol] + 2 Undecaprenyl diphosphate [cytosol] + Two linked disacharide pentapeptide murein units (uncrosslinked, middle of chain) [periplasm] | several | - | WP_068143182.1 or WP_068145763.1 or WP_068151999.1 or WP_082720048.1 or (WP_068148039.1 and WP_082720048.1) | -
Murein crosslinking transpeptidase 1A:(A2pm->D-ala) (periplasm) | Two linked disacharide pentapeptide murein units (uncrosslinked, middle of chain) => D-Alanine + Two disacharide linked murein units, pentapeptide crosslinked tetrapeptide (A2pm->D-ala) (middle of chain) | periplasm | - | WP_068153417.1 | -
Murein D,D-carboxypeptidase (murein5px4p) (periplasm) | H2O + Two disacharide linked murein units, pentapeptide crosslinked tetrapeptide (A2pm->D-ala) (middle of chain) => D-Alanine + Two disacharide linked murein units, tetrapeptide corsslinked tetrapeptide (A2pm->D-ala) (middle of chain) | periplasm | 3.4.16.4 | WP_068146064.1 | -
Murein crosslinking transpeptidase 1B:(A2pm->A2pm) (periplasm) | Two linked disacharide pentapeptide murein units (uncrosslinked, middle of chain) => D-Alanyl-D-alanine + Two disacharide linked murein units, pentapeptide corsslinked tripeptide (A2pm->A2pm) (middle of chain) | periplasm | - | WP_068153417.1 | -
Murein D,D-carboxypeptidase (murein5p5p) (periplasm) | H2O + Two linked disacharide pentapeptide murein units (uncrosslinked, middle of chain) => D-Alanine + Two linked disacharide pentapeptide and tetrapeptide murein units (uncrosslinked, middle of chain) | periplasm | 3.4.16.4 | WP_068146064.1 | -
Murein D,D-carboxypeptidase (murein5p4p) (periplasm) | H2O + Two linked disacharide pentapeptide and tetrapeptide murein units (uncrosslinked, middle of chain) => D-Alanine + Two linked disacharide tetrapeptide murein units (uncrosslinked, middle of chain) | periplasm | 3.4.16.4 | WP_068146064.1 | -
Murein L,D-carboxypeptidase (murein4p4p) (periplasm) | H2O + Two linked disacharide tetrapeptide murein units (uncrosslinked, middle of chain) => D-Alanine + Two linked disacharide tetrapeptide and tripeptide murein units (uncrosslinked, middle of chain) | periplasm | 3.4.17.13 | - | -
Murein polymerizing transglycosylase 2 (three linked units) | Undecaprenyl-diphospho-N-acetylmuramoyl-(N-acetylglucosamine)-L-ala-D-glu-meso-2,6-diaminopimeloyl-D-ala-D-ala [cytosol] + Two linked disacharide pentapeptide murein units (uncrosslinked, middle of chain) [periplasm] => H+ [cytosol] + Undecaprenyl diphosphate [cytosol] + Three linked disacharide pentapeptide murein units (uncrosslinked, middle of chain) [periplasm] | several | - | WP_082720048.1 or (WP_068148039.1 and WP_082720048.1) | -
Murein crosslinking transpeptidase 1A:(A2pm->D-ala) (periplasm) | Three linked disacharide pentapeptide murein units (uncrosslinked, middle of chain) => 2 D-Alanine + Three disacharide linked murein units (pentapeptide crosslinked tetrapeptide (A2pm->D-ala) tetrapeptide corsslinked tetrapeptide (A2pm->D-ala)) (middle of chain) | periplasm | - | WP_068153417.1 | -
Murein D,D-carboxypeptidase (murein5px4px4p) (periplasm) | H2O + Three disacharide linked murein units (pentapeptide crosslinked tetrapeptide (A2pm->D-ala) tetrapeptide corsslinked tetrapeptide (A2pm->D-ala)) (middle of chain) => D-Alanine + Three disacharide linked murein units (tetrapeptide crosslinked tetrapeptide (A2pm->D-ala) & tetrapeptide corsslinked tetrapeptide (A2pm->D-ala)) (middle of chain) | periplasm | 3.4.16.4 | WP_068146064.1 | -